One subsystem of AGORA2 Capnocytophaga granulosa ATCC 51502, a genome-scale metabolic model of Capnocytophaga granulosa ATCC 51502, version 2.01: 19 reactions and 17 genes.

- Citrate <-> cis-Aconitate + H2O in the cytosol. aconitase (half-reaction A, Citrate hydro-lyase) (EC 4.2.1.3), encoded by g.32240.CDS.2026 and unknown gene.
- cis-Aconitate + H2O <-> Isocitrate in the cytosol. aconitase (half-reaction B, Isocitrate hydro-lyase) (EC 4.2.1.3), encoded by g.32240.CDS.2026 and unknown gene.
- Isocitrate + NADP+ -> 2-Oxoglutarate + CO2 + NADPH in the cytosol. Isocitrate Dehydrogenase (NADP) (EC 1.1.1.42), encoded by 641143.3.2130_10.peg or 641143.3.2130_10.peg.
- 2-Oxoglutarate + H+ + Thiamine diphosphate -> 3-Carboxy-1-hydroxypropyl-ThPP + CO2 in the cytosol. 2-oxoglutarate dehydrogenase (EC 1.2.4.2), encoded by 641143.3.1117_13.peg or 641143.3.461_12.peg or 641143.3.62_11.peg.
- 3-Carboxy-1-hydroxypropyl-ThPP + lipoamide <-> S-Succinyldihydrolipoamide + Thiamine diphosphate in the cytosol. 3-Carboxy-1-hydroxypropyl-ThPP:lipoamide (EC 1.2.4.2), encoded by 641143.3.1117_13.peg or 641143.3.461_12.peg or 641143.3.62_11.peg.
- Citrate + CoA + H+ <-> Acetyl-CoA + H2O + Oxaloacetate in the cytosol. Oxaloacetate synthase, reversible (EC 2.3.3.1, 2.3.3.3, 4.1.3.7), encoded by 641143.3.2129.peg.
- L-malate + NAD+ <-> H+ + NADH + Oxaloacetate in the cytosol. Malate Dehydrogenase (EC 1.1.1.299, 1.1.1.37), encoded by 641143.3.1832_38.peg.
- ITP(3-) + Oxaloacetate -> CO2 + IDP(3-) + Phosphoenolpyruvate in the cytosol. ITP oxaloacetate carboxy lyase adding ITP phosphoenolpyruvate forming, irreversible, encoded by g.32240.CDS.1814.
- ATP + Oxaloacetate -> ADP + CO2 + Phosphoenolpyruvate in the cytosol. phosphoenolpyruvate carboxykinase (EC 4.1.1.49), encoded by 641143.3.476_20.peg.
- FADH2 + Ubiquinone-8 <-> FAD + Ubiquinol-8 in the cytosol. succinate dehyrdogenase (EC 1.3.99.1), encoded by g.32240.CDS.1354 and g.32240.CDS.1478.
- Fumarate + Menaquinol 8 -> Menaquinone 8 + Succinate in the cytosol. fumarate reductase (EC 1.3.99.1), encoded by 641143.3.1246_23.peg or 641143.3.1247_22.peg.
- Menaquinone 8 + Succinate -> Fumarate + Menaquinol 8 in the cytosol. succinate dehydrogenase (irreversible) (menaquinone8), encoded by 641143.3.1248_30.peg.
- 2-Demethylmenaquinol 8 + Fumarate -> 2-Demethylmenaquinone 8 + Succinate in the cytosol. fumarate reductase (EC 1.3.99.1), encoded by 641143.3.1246_23.peg or 641143.3.1247_22.peg.
- FAD + Succinate <-> FADH2 + Fumarate in the cytosol. succinate dehydrogenase (EC 1.3.5.2), encoded by g.32240.CDS.1478 and g.32240.CDS.1354 and unknown gene.
- Fumarate + Ubiquinol-8 -> Ubiquinone-8 + Succinate in the cytosol. fumarate reductase (EC 1.3.99.1), no gene assigned.
- Ubiquinone-8 + Succinate -> Fumarate + Ubiquinol-8 in the cytosol. succinate dehydrogenase (irreversible) (EC 1.3.5.2), encoded by 641143.3.1248_30.peg.
- Fumarate + H2O <-> L-malate in the cytosol. Fumarase (EC 4.2.1.2), encoded by 641143.3.131_36.peg.
- ATP + CoA + Succinate <-> ADP + phosphate + Succinyl-CoA in the cytosol. succinyl-CoA synthetase (ADP-forming) (EC 6.2.1.5), encoded by 641143.3.435_20.peg or 641143.3.613_21.peg.
- dihydrolipoamide + Succinyl-CoA -> S-Succinyldihydrolipoamide + CoA in the cytosol. succinyl-CoA:enzyme N6-(dihydrolipoyl)lysine S-succinyltransferase, irreversible, encoded by 641143.3.1117_13.peg or 641143.3.461_12.peg or 641143.3.62_11.peg.

Genes: 641143.3.1117_13.peg, 641143.3.461_12.peg, 641143.3.62_11.peg, g.32240.CDS.2026, 641143.3.1246_23.peg, 641143.3.1247_22.peg, 641143.3.131_36.peg, 641143.3.2130_10.peg, 641143.3.1832_38.peg, g.32240.CDS.1814, 641143.3.2129.peg, 641143.3.476_20.peg, g.32240.CDS.1478, g.32240.CDS.1354, 641143.3.1248_30.peg, 641143.3.435_20.peg, 641143.3.613_21.peg

Subsystem: Citric acid cycle